2-deoxy-D-ribose 1-phosphate degradation in Vibrio furnissii

Class: Carbohydrate degradation. Proteins placed by automatic annotation (unreviewed entries).

Sub-pathway: D-glyceraldehyde 3-phosphate and acetaldehyde from 2-deoxy-alpha-D-ribose 1-phosphate
Step 2 of 2: deoxyribose-phosphate aldolase (EC 4.1.2.4). Genes: deoC (AMR76_09440, A0A0Q2N346)
  2-deoxy-D-ribose 5-phosphate = D-glyceraldehyde 3-phosphate + acetaldehyde [RHEA:12821]
